Spermidine biosynthesis in Okeania hirsuta

Class: Amine and polyamine biosynthesis. Proteins placed by automatic annotation (unreviewed entries).

Sub-pathway: spermidine from putrescine
Step 1 of 1: spermidine synthase (EC 2.5.1.16). Genes: speE (D5R40_18025, A0A3N6RLX1)
  S-adenosyl 3-(methylsulfanyl)propylamine + putrescine = S-methyl-5'-thioadenosine + spermidine + H(+) [RHEA:12721]
Step 1 of 1: spermidine synthase (EC 2.5.1.16); thermospermine synthase (EC 2.5.1.79). Genes: speE (D5R40_09100, A0A3N6NL06)
  S-adenosyl 3-(methylsulfanyl)propylamine + putrescine = S-methyl-5'-thioadenosine + spermidine + H(+) [RHEA:12721]
  S-adenosyl 3-(methylsulfanyl)propylamine + spermidine = thermospermine + S-methyl-5'-thioadenosine + H(+) [RHEA:30515]
